Molybdopterin biosynthesis in Shewanella amazonensis SB2B

Class: Cofactor biosynthesis. Proteins placed by automatic annotation (unreviewed entries).

Member: molybdopterin synthase (EC 2.8.1.12). Genes: Sama_3528 (A1SBH4)
  2 [molybdopterin-synthase sulfur-carrier protein]-C-terminal-Gly-aminoethanethioate + cyclic pyranopterin phosphate + H2O = molybdopterin + 2 [molybdopterin-synthase sulfur-carrier protein]-C-terminal Gly-Gly + 2 H(+) [RHEA:26333]
Member: molybdopterin adenylyltransferase (EC 2.7.7.75). Genes: Sama_0068 (A1S1M4)
  molybdopterin + ATP + H(+) = adenylyl-molybdopterin + diphosphate [RHEA:31331]
Member: molybdopterin molybdotransferase (EC 2.10.1.1). Genes: Sama_0120 (A1S1S6), Sama_0138 (A1S1U4)
  adenylyl-molybdopterin + molybdate = Mo-molybdopterin + AMP + H(+) [RHEA:35047]
Member: GTP 3',8-cyclase (EC 4.1.99.22). Genes: moaA (Sama_0119, A1S1S5), moaA (Sama_3524, A1SBH0)
  GTP + AH2 + S-adenosyl-L-methionine = (8S)-3',8-cyclo-7,8-dihydroguanosine 5'-triphosphate + 5'-deoxyadenosine + L-methionine + A + H(+) [RHEA:49576]
Member: cyclic pyranopterin monophosphate synthase (EC 4.6.1.17). Genes: moaC (Sama_3526, A1SBH2)
  (8S)-3',8-cyclo-7,8-dihydroguanosine 5'-triphosphate = cyclic pyranopterin phosphate + diphosphate [RHEA:49580]
Other members. Genes: Sama_3525 (A1SBH1), Sama_3527 (A1SBH3)
